Glycolysis in Pseudoalteromonas denitrificans DSM 6059

Class: Carbohydrate degradation. Proteins placed by automatic annotation (unreviewed entries).

Sub-pathway: D-glyceraldehyde 3-phosphate and glycerone phosphate from D-glucose
Step 2 of 4: glucose-6-phosphate isomerase (EC 5.3.1.9). Genes: pgi (SAMN02745724_01537, A0A1I1IMF5), pgi (SAMN02745724_02189, A0A1I1L5X5)
  alpha-D-glucose 6-phosphate = beta-D-fructose 6-phosphate [RHEA:11816]
Step 3 of 4: 6-phosphofructokinase (EC 2.7.1.11). Genes: SAMN02745724_03798 (A0A1I1QKN6)
  beta-D-fructose 6-phosphate + ATP = beta-D-fructose 1,6-bisphosphate + ADP + H(+) [RHEA:16109]
Step 4 of 4: fructose-bisphosphate aldolase (EC 4.1.2.13). Genes: SAMN02745724_03249 (A0A1I1NZZ2)
  beta-D-fructose 1,6-bisphosphate = D-glyceraldehyde 3-phosphate + dihydroxyacetone phosphate [RHEA:14729]

Sub-pathway: D-glyceraldehyde 3-phosphate from glycerone phosphate
Step 1 of 1: triose-phosphate isomerase (EC 5.3.1.1). Genes: tpiA (SAMN02745724_00488, A0A1I1F3J3)
  D-glyceraldehyde 3-phosphate = dihydroxyacetone phosphate [RHEA:18585]

Sub-pathway: pyruvate from D-glyceraldehyde 3-phosphate
Step 2 of 5: phosphoglycerate kinase (EC 2.7.2.3). Genes: pgk (SAMN02745724_03248, A0A1I1NZW9)
  (2R)-3-phosphoglycerate + ATP = (2R)-3-phospho-glyceroyl phosphate + ADP [RHEA:14801]
Step 3 of 5: phosphoglycerate mutase (2,3-diphosphoglycerate-dependent) (EC 5.4.2.11); phosphoglycerate mutase (2,3-diphosphoglycerate-independent) (EC 5.4.2.12). Genes: gpmI (SAMN02745724_03233, A0A1I1NY52)
  (2R)-2-phosphoglycerate = (2R)-3-phosphoglycerate [RHEA:15901]
Step 4 of 5: phosphopyruvate hydratase (EC 4.2.1.11). Genes: eno (SAMN02745724_04510, A0A1I1SAM5)
  (2R)-2-phosphoglycerate = phosphoenolpyruvate + H2O [RHEA:10164]
Step 5 of 5: pyruvate kinase (EC 2.7.1.40). Genes: SAMN02745724_02551 (A0A1I1M0M8)
  pyruvate + ATP = phosphoenolpyruvate + ADP + H(+) [RHEA:18157]
